# Fatty acid degradation - Bicyclus anynana (squinting bush brown)
KEGG pathway bany00071
Organism: Bicyclus anynana (squinting bush brown) (Eukaryotes > Animals > Insects > Lepidoptera)
Genes are placed on KEGG's reference pathway by orthology. The organism may not use every step.
Class: Metabolism > Lipid metabolism

beta-Oxidation (module M00087, complete in this genome)
(1) Palmitoyl-CoA => trans-Hexadec-2-enoyl-CoA. Palmitoyl-CoA + FAD <=> trans-Hexadec-2-enoyl-CoA + FADH2 (R01279, EC 1.3.8.7, 1.3.8.9). Catalysed by acyl-CoA dehydrogenase: Mcad (112048050); very long chain acyl-CoA dehydrogenase: Acadvl (112050744).
(2) trans-Hexadec-2-enoyl-CoA <=> (S)-3-Hydroxyhexadecanoyl-CoA. (S)-3-Hydroxyhexadecanoyl-CoA <=> trans-Hexadec-2-enoyl-CoA + H2O (R04738, EC 4.2.1.17). Catalysed by enoyl-CoA hydratase: Echs1 (112056603); enoyl-CoA hydratase / long-chain 3-hydroxyacyl-CoA dehydrogenase: Mtpalpha (112051091).
(3) (S)-3-Hydroxyhexadecanoyl-CoA <=> 3-Oxopalmitoyl-CoA. (S)-3-Hydroxyhexadecanoyl-CoA + NAD+ <=> 3-Oxopalmitoyl-CoA + NADH + H+ (R04737, EC 1.1.1.211, 1.1.1.35). Catalysed by 3-hydroxyacyl-CoA dehydrogenase: 3HCD (112044069), 112044079; enoyl-CoA hydratase / long-chain 3-hydroxyacyl-CoA dehydrogenase: Mtpalpha.
(4) 3-Oxopalmitoyl-CoA <=> Tetradecanoyl-CoA + Acetyl-CoA. Tetradecanoyl-CoA + Acetyl-CoA <=> CoA + 3-Oxopalmitoyl-CoA (R03991, EC 2.3.1.16). Catalysed by acetyl-CoA acyltransferase 2: 112047648, 112047649, yip2 (112047650); acetyl-CoA acyltransferase: Mtpbeta (112050260).
(5) Tetradecanoyl-CoA => trans-Tetradec-2-enoyl-CoA. Tetradecanoyl-CoA + FAD <=> trans-Tetradec-2-enoyl-CoA + FADH2 (R03990, EC 1.3.8.7, 1.3.8.9). Catalysed by acyl-CoA dehydrogenase: Mcad; very long chain acyl-CoA dehydrogenase: Acadvl.
(6) trans-Tetradec-2-enoyl-CoA <=> (S)-3-Hydroxytetradecanoyl-CoA. (S)-3-Hydroxytetradecanoyl-CoA <=> trans-Tetradec-2-enoyl-CoA + H2O (R04740, EC 4.2.1.17). Catalysed by enoyl-CoA hydratase: Echs1; enoyl-CoA hydratase / long-chain 3-hydroxyacyl-CoA dehydrogenase: Mtpalpha.
(7) (S)-3-Hydroxytetradecanoyl-CoA <=> 3-Oxotetradecanoyl-CoA. (S)-3-Hydroxytetradecanoyl-CoA + NAD+ <=> 3-Oxotetradecanoyl-CoA + NADH (R04739, EC 1.1.1.211, 1.1.1.35). Catalysed by 3-hydroxyacyl-CoA dehydrogenase: 3HCD, 112044079; enoyl-CoA hydratase / long-chain 3-hydroxyacyl-CoA dehydrogenase: Mtpalpha.
(8) 3-Oxotetradecanoyl-CoA <=> Lauroyl-CoA + Acetyl-CoA. Lauroyl-CoA + Acetyl-CoA <=> CoA + 3-Oxotetradecanoyl-CoA (R03858, EC 2.3.1.16). Catalysed by acetyl-CoA acyltransferase 2: 112047648, 112047649, yip2; acetyl-CoA acyltransferase: Mtpbeta.
(9) Lauroyl-CoA => 2-trans-Dodecenoyl-CoA. Lauroyl-CoA + FAD <=> 2-trans-Dodecenoyl-CoA + FADH2 (R03857, EC 1.3.8.7). Catalysed by acyl-CoA dehydrogenase: Mcad.
(10) 2-trans-Dodecenoyl-CoA <=> (S)-3-Hydroxydodecanoyl-CoA. (S)-3-Hydroxydodecanoyl-CoA <=> 2-trans-Dodecenoyl-CoA + H2O (R04170, EC 4.2.1.17). Catalysed by enoyl-CoA hydratase: Echs1; enoyl-CoA hydratase / long-chain 3-hydroxyacyl-CoA dehydrogenase: Mtpalpha.
(11) (S)-3-Hydroxydodecanoyl-CoA <=> 3-Oxododecanoyl-CoA. (S)-3-Hydroxydodecanoyl-CoA + NAD+ <=> 3-Oxododecanoyl-CoA + NADH + H+ (R04741, EC 1.1.1.211, 1.1.1.35). Catalysed by 3-hydroxyacyl-CoA dehydrogenase: 3HCD, 112044079; enoyl-CoA hydratase / long-chain 3-hydroxyacyl-CoA dehydrogenase: Mtpalpha.
(12) 3-Oxododecanoyl-CoA <=> Decanoyl-CoA + Acetyl-CoA. Decanoyl-CoA + Acetyl-CoA <=> CoA + 3-Oxododecanoyl-CoA (R04742, EC 2.3.1.16). Catalysed by acetyl-CoA acyltransferase 2: 112047648, 112047649, yip2; acetyl-CoA acyltransferase: Mtpbeta.
(13) Decanoyl-CoA => trans-Dec-2-enoyl-CoA. Decanoyl-CoA + FAD <=> trans-Dec-2-enoyl-CoA + FADH2 (R04754, EC 1.3.8.7). Catalysed by acyl-CoA dehydrogenase: Mcad.
(14) trans-Dec-2-enoyl-CoA <=> (S)-Hydroxydecanoyl-CoA. (S)-Hydroxydecanoyl-CoA <=> trans-Dec-2-enoyl-CoA + H2O (R04744, EC 4.2.1.17). Catalysed by enoyl-CoA hydratase: Echs1; enoyl-CoA hydratase / long-chain 3-hydroxyacyl-CoA dehydrogenase: Mtpalpha.
(15) (S)-Hydroxydecanoyl-CoA <=> 3-Oxodecanoyl-CoA. (S)-Hydroxydecanoyl-CoA + NAD+ <=> 3-Oxodecanoyl-CoA + NADH + H+ (R04743, EC 1.1.1.211, 1.1.1.35). Catalysed by 3-hydroxyacyl-CoA dehydrogenase: 3HCD, 112044079; enoyl-CoA hydratase / long-chain 3-hydroxyacyl-CoA dehydrogenase: Mtpalpha.
(16) 3-Oxodecanoyl-CoA <=> Octanoyl-CoA + Acetyl-CoA. Octanoyl-CoA + Acetyl-CoA <=> CoA + 3-Oxodecanoyl-CoA (R03778, EC 2.3.1.16). Catalysed by acetyl-CoA acyltransferase 2: 112047648, 112047649, yip2; acetyl-CoA acyltransferase: Mtpbeta.
(17) Octanoyl-CoA => trans-Oct-2-enoyl-CoA. Octanoyl-CoA + FAD <=> trans-Oct-2-enoyl-CoA + FADH2 (R03777, EC 1.3.8.7). Catalysed by acyl-CoA dehydrogenase: Mcad.
(18) trans-Oct-2-enoyl-CoA <=> (S)-3-Hydroxyoctanoyl-CoA. (S)-3-Hydroxyoctanoyl-CoA <=> trans-Oct-2-enoyl-CoA + H2O (R04746, EC 4.2.1.17). Catalysed by enoyl-CoA hydratase: Echs1; enoyl-CoA hydratase / long-chain 3-hydroxyacyl-CoA dehydrogenase: Mtpalpha.
(19) (S)-3-Hydroxyoctanoyl-CoA <=> 3-Oxooctanoyl-CoA. (S)-3-Hydroxyoctanoyl-CoA + NAD+ <=> 3-Oxooctanoyl-CoA + NADH + H+ (R04745, EC 1.1.1.211, 1.1.1.35). Catalysed by 3-hydroxyacyl-CoA dehydrogenase: 3HCD, 112044079; enoyl-CoA hydratase / long-chain 3-hydroxyacyl-CoA dehydrogenase: Mtpalpha.
(20) 3-Oxooctanoyl-CoA <=> Hexanoyl-CoA + Acetyl-CoA. Hexanoyl-CoA + Acetyl-CoA <=> CoA + 3-Oxooctanoyl-CoA (R04747, EC 2.3.1.16). Catalysed by acetyl-CoA acyltransferase 2: 112047648, 112047649, yip2; acetyl-CoA acyltransferase: Mtpbeta.
(21) Hexanoyl-CoA => trans-Hex-2-enoyl-CoA. Hexanoyl-CoA + FAD <=> trans-Hex-2-enoyl-CoA + FADH2 (R04751, EC 1.3.8.1, 1.3.8.5, 1.3.8.7). Catalysed by butyryl-CoA dehydrogenase: Arc42 (112050073); acyl-CoA dehydrogenase: Mcad; short-chain 2-methylacyl-CoA dehydrogenase: Acade (112051716).
(22) trans-Hex-2-enoyl-CoA <=> (S)-Hydroxyhexanoyl-CoA. (S)-Hydroxyhexanoyl-CoA <=> trans-Hex-2-enoyl-CoA + H2O (R04749, EC 4.2.1.17). Catalysed by enoyl-CoA hydratase: Echs1; enoyl-CoA hydratase / long-chain 3-hydroxyacyl-CoA dehydrogenase: Mtpalpha.
(23) (S)-Hydroxyhexanoyl-CoA <=> 3-Oxohexanoyl-CoA. (S)-Hydroxyhexanoyl-CoA + NAD+ <=> 3-Oxohexanoyl-CoA + NADH + H+ (R04748, EC 1.1.1.211, 1.1.1.35). Catalysed by 3-hydroxyacyl-CoA dehydrogenase: 3HCD, 112044079; enoyl-CoA hydratase / long-chain 3-hydroxyacyl-CoA dehydrogenase: Mtpalpha.
(24) 3-Oxohexanoyl-CoA <=> Butanoyl-CoA + Acetyl-CoA. Acetyl-CoA + Butanoyl-CoA <=> CoA + 3-Oxohexanoyl-CoA (R01177, EC 2.3.1.16, 2.3.1.9). Catalysed by acetyl-CoA C-acetyltransferase: Acat1 (112045442), 112045444; acetyl-CoA acyltransferase 2: 112047648, 112047649, yip2; acetyl-CoA acyltransferase: Mtpbeta.
(25) Butanoyl-CoA => Crotonoyl-CoA. Butanoyl-CoA + FAD <=> FADH2 + Crotonoyl-CoA (R01175, EC 1.3.8.1, 1.3.8.7). Catalysed by butyryl-CoA dehydrogenase: Arc42; acyl-CoA dehydrogenase: Mcad; short-chain 2-methylacyl-CoA dehydrogenase: Acade.
(26) Crotonoyl-CoA <=> (S)-3-Hydroxybutanoyl-CoA. (S)-3-Hydroxybutanoyl-CoA <=> Crotonoyl-CoA + H2O (R03026, EC 4.2.1.17). Catalysed by enoyl-CoA hydratase: Echs1; enoyl-CoA hydratase / long-chain 3-hydroxyacyl-CoA dehydrogenase: Mtpalpha.
(27) (S)-3-Hydroxybutanoyl-CoA <=> Acetoacetyl-CoA. (S)-3-Hydroxybutanoyl-CoA + NAD+ <=> Acetoacetyl-CoA + NADH + H+ (R01975, EC 1.1.1.35). Catalysed by 3-hydroxyacyl-CoA dehydrogenase: 3HCD, 112044079.
(28) Acetoacetyl-CoA <=> Acetyl-CoA. 2 Acetyl-CoA <=> CoA + Acetoacetyl-CoA (R00238, EC 2.3.1.16, 2.3.1.9). Catalysed by acetyl-CoA C-acetyltransferase: Acat1, 112045444; acetyl-CoA acyltransferase 2: 112047648, 112047649, yip2; acetyl-CoA acyltransferase: Mtpbeta.

Further reactions
- Hexadecanoic acid <=> Palmitoyl-CoA. ATP + Hexadecanoic acid + CoA <=> AMP + Palmitoyl-CoA + Diphosphate (R01280, EC 6.2.1.3). Catalysed by long-chain-fatty-acid---CoA ligase: 112046528, Acsl (112050886); long-chain-fatty-acid---CoA ligase: bgm (112049616).
- L-Palmitoylcarnitine => Palmitoyl-CoA. Palmitoyl-CoA + L-Carnitine <=> CoA + L-Palmitoylcarnitine (R01923, EC 2.3.1.21). Catalysed by carnitine O-palmitoyltransferase 2: CPT2 (112044646).
- Glutaryl-CoA => Crotonoyl-CoA. Glutaryl-CoA + FAD <=> FADH2 + Crotonoyl-CoA + CO2 (R02487, EC 1.3.8.6). Catalysed by glutaryl-CoA dehydrogenase: 112047344.
- cis,cis-3,6-Dodecadienoyl-CoA <=> trans,cis-Lauro-2,6-dienoyl-CoA (R04756, EC 5.3.3.8). Catalysed by Delta3-Delta2-enoyl-CoA isomerase: 112050749; Delta3-Delta2-enoyl-CoA isomerase: Dci (112043170).
- Primary alcohol <=> Aldehyde. Primary alcohol + NAD+ <=> Aldehyde + NADH + H+ (R00623, EC 1.1.1.1). Catalysed by S-(hydroxymethyl)glutathione dehydrogenase / alcohol dehydrogenase: Fdh (112045663).
- Aldehyde <=> Fatty acid. Aldehyde + NAD+ + H2O <=> Fatty acid + NADH + H+ (R00631, EC 1.2.1.3). Catalysed by aldehyde dehydrogenase (NAD+): 112044500, 112044510, 112044526, Aldh (112046366); aldehyde dehydrogenase family 7 member A1: Aldh7A1 (112052143).

Other genes on the map
- 112044046: peroxisomal acyl-coenzyme
- Acox3 (112051142): peroxisomal acyl-coenzyme
- 112051247: probable peroxisomal acyl-coenzyme
- 112051252: probable peroxisomal acyl-coenzyme
- 112051253: probable peroxisomal acyl-coenzyme
- 112051256: probable peroxisomal acyl-coenzyme
- 112051257: probable peroxisomal acyl-coenzyme

Modules complete in this genome
- beta-Oxidation, acyl-CoA synthesis (M00086)
- beta-Oxidation (M00087)
